DUMP biosynthesis in Humibacillus xanthopallidus

Class: Pyrimidine metabolism. Proteins placed by automatic annotation (unreviewed entries).

Sub-pathway: dUMP from dCTP
Step 1 of 1: dCTP deaminase (dUMP-forming) (EC 3.5.4.30). Genes: dcd (FBY41_1075, A0A543I2B5)
  dCTP + 2 H2O = dUMP + NH4(+) + diphosphate [RHEA:19205]

Sub-pathway: dUMP from dCTP (dUTP route)
Step 2 of 2: dUTP diphosphatase (EC 3.6.1.23). Genes: dut (FBY41_3090, A0A543HHE9)
  dUTP + H2O = dUMP + diphosphate + H(+) [RHEA:10248]
